alpha-Linolenic acid metabolism - Shewanella spartinae
KEGG pathway sspa00592
Organism: Shewanella spartinae (Prokaryotes > Bacteria > other Gammaproteobacteria > Shewanella)
The steps and any description are KEGG's general ones. This genome's genes are matched to them by orthology.
Class: Metabolism > Lipid metabolism

Reactions:
3-Oxo-OPC8-CoA => OPC6-CoA. OPC6-CoA + Acetyl-CoA <=> CoA + 3-Oxo-OPC8-CoA (R07891, EC 2.3.1.16). Catalysed by acetyl-CoA acyltransferase: fadA (K0I31_00090), fadI (K0I31_12655), K0I31_14875.
3-Oxo-OPC6-CoA => OPC4-CoA. OPC4-CoA + Acetyl-CoA <=> CoA + 3-Oxo-OPC6-CoA (R07895, EC 2.3.1.16). Catalysed by acetyl-CoA acyltransferase: fadA, fadI, K0I31_14875.
3-Oxo-OPC4-CoA => (+)-7-Isojasmonic acid CoA. (+)-7-Isojasmonic acid CoA + Acetyl-CoA <=> CoA + 3-Oxo-OPC4-CoA (R07899, EC 2.3.1.16). Catalysed by acetyl-CoA acyltransferase: fadA, fadI, K0I31_14875.
Phosphatidylcholine => (9Z,12Z,15Z)-Octadecatrienoic acid. Phosphatidylcholine + H2O <=> 1-Acyl-sn-glycero-3-phosphocholine + (9Z,12Z,15Z)-Octadecatrienoic acid (R07859, EC 3.1.1.4). Catalysed by phospholipase A1/A2: K0I31_03415.
Phosphatidylcholine => (9Z,12Z,15Z)-Octadecatrienoic acid. Phosphatidylcholine + H2O <=> 2-Acyl-sn-glycero-3-phosphocholine + (9Z,12Z,15Z)-Octadecatrienoic acid (R07860, EC 3.1.1.32). Catalysed by phospholipase A1/A2: K0I31_03415.
